# Linoleic acid metabolism - Malurus melanocephalus (red-backed fairy wren)
KEGG pathway mmea00591
Organism: Malurus melanocephalus (red-backed fairy wren) (Eukaryotes > Animals > Birds > Passeriformes)
Derived from the reference map by orthology, which does not show that the pathway is active here.
Class: Metabolism > Lipid metabolism

Reactions
* Phosphatidylcholine => Linoleate. Phosphatidylcholine + H2O <=> 1-Acyl-sn-glycero-3-phosphocholine + Linoleate (R07064, EC 3.1.1.4). Catalysed by secretory phospholipase A2: PLA2G12A (130576229), 130587140, PROCA1 (130576982), PLA2G12B (130582415), 130572434, PLA2G1B (130578260), PLA2G10 (130574216), 130585076, 130585077, 130585078, 130585079; phospholipase B1, membrane-associated: PLB1 (130576499); cytosolic phospholipase A2: 130572395, PLA2G4B (130573396), 130573455, 130573476, 130573484, 130573491, PLA2G4F (130573498), PLA2G4A (130584971); calcium-independent phospholipase A2: PLA2G6 (130587278).
* Linoleate => 9(10)-EpOME. Linoleate + Oxygen + NADPH + H+ <=> 9(10)-EpOME + NADP+ + H2O (R07055, EC 1.14.14.1). Catalysed by cytochrome P450 family 2 subfamily C: 130581013; cytochrome P450 family 3 subfamily A: 130575723, 130575724.
* Linoleate => 12(13)-EpOME. Linoleate + Oxygen + NADPH + H+ <=> 12(13)-EpOME + NADP+ + H2O (R07056, EC 1.14.14.1). Catalysed by cytochrome P450 family 2 subfamily C: 130581013; cytochrome P450 family 3 subfamily A: 130575723, 130575724.
